Organism: Homo sapiens
Evidence: text mining, prediction, high-throughput screens or automatic expansion of pathway diagrams; not curated as such by hand

Text-mined or predicted regulation:
TAL1 (T-cell acute lymphocytic leukemia protein 1) regulates transcription of [this gene product] [PAZAR, DoRothEA confidence D; PMID 21795385]
Transcription factors without a cited paper, each regulates transcription of [this gene product]: CEBPA, CTCF, EGR1, FOXA1, HNF4A, MITF, PRDM14 [PAZAR, DoRothEA confidence D]; HOXC11, MAFB, PDX1, SIX2 [ReMap, DoRothEA confidence D]; SOX2, STAT1 [JASPAR, PAZAR, DoRothEA confidence C]

Target: ELAVL4
Identifier: P26378
Protein name: ELAV-like protein 4